A KEGG organism pathway
Organism: Psittacula echo (Mauritius parakeet) (Eukaryotes > Animals > Birds > Psittaciformes)
Derived from the reference map by orthology, which does not show that the pathway is active here.
Only part of this genome's gene assignments is listed here.

Reactions
  (GlcNAc)1 (Man)1 (Ser/Thr)1 => O-mannose core M3. G13087 + UDP-N-acetyl-D-galactosamine <=> O-mannose core M3 + UDP (R12292, EC 2.4.1.313). Catalysed by beta-1,3-N-acetylgalactosaminyltransferase 2: B3GALNT2 (308219993).
  O-mannose core M3 => Phospho-core M3. O-mannose core M3 + ATP <=> Phospho-core M3 + ADP (R12293, EC 2.7.1.183). Catalysed by glycoprotein-mannosyl O6-kinase: POMK (308222361).

Other genes on the map
  ST3GAL3 (308224315): N-acetyllactosaminide alpha-2,3-sialyltransferase (sialyltransferase 6) [K00781; EC 2.4.3.6]
  B4GALT1 (308232524): beta-1,4-galactosyltransferase 1 [K07966; EC 2.4.1.22, 2.4.1.90, 2.4.1.38, 2.4.1.-]

This pathway is Mannose type O-glycan biosynthesis - Psittacula echo (Mauritius parakeet).
KEGG pathway pech00515
Class: Metabolism > Glycan biosynthesis and metabolism
